A KEGG organism pathway
Organism: Frigoribacterium sp. NBH87 (Prokaryotes > Bacteria > Actinomycetota > Frigoribacterium)
Genes are placed on KEGG's reference pathway by orthology. The organism may not use every step.

## Reactions
* 1,2-Dichloroethane => 2-Chloroethanol. 1,2-Dichloroethane + H2O <=> 2-Chloroethanol + Hydrochloric acid (R05284, EC 3.8.1.5). Catalysed by haloalkane dehalogenase: F1C15_03720.
* trans-1,3-Dichloropropene => trans-3-Chloro-2-propene-1-ol. trans-1,3-Dichloropropene + H2O <=> trans-3-Chloro-2-propene-1-ol + Hydrochloric acid (R05367, EC 3.8.1.5). Catalysed by haloalkane dehalogenase: F1C15_03720.
* trans-3-Chloro-2-propene-1-ol => trans-3-Chloroallyl aldehyde. trans-3-Chloro-2-propene-1-ol + NAD+ <=> trans-3-Chloroallyl aldehyde + NADH + H+ (R05233, EC 1.1.1.1). Catalysed by alcohol dehydrogenase, propanol-preferring: F1C15_02750.
* cis-1,3-Dichloropropene => cis-3-Chloro-2-propene-1-ol. cis-1,3-Dichloropropene + H2O <=> cis-3-Chloro-2-propene-1-ol + Hydrochloric acid (R05368, EC 3.8.1.5). Catalysed by haloalkane dehalogenase: F1C15_03720.
* cis-3-Chloro-2-propene-1-ol => cis-3-Chloroallyl aldehyde. cis-3-Chloro-2-propene-1-ol + NAD+ <=> cis-3-Chloroallyl aldehyde + NADH + H+ (R05234, EC 1.1.1.1). Catalysed by alcohol dehydrogenase, propanol-preferring: F1C15_02750.

Name of this pathway: Chloroalkane and chloroalkene degradation - Frigoribacterium sp. NBH87
KEGG pathway frn00625
Class: Metabolism > Xenobiotics biodegradation and metabolism
